Organism: Vreelandella subglaciescola. Proteins placed by automatic annotation (unreviewed entries).

Sub-pathway: AMP from ADP
Step 1 of 1: adenylate kinase (EC 2.7.4.3). Genes: adk (SAMN05878437_2396, A0A1M7HWU6)
  AMP + ATP = 2 ADP [RHEA:12973]

Sub-pathway: AMP from adenine
Step 1 of 1: adenine phosphoribosyltransferase (EC 2.4.2.7). Genes: apt (SAMN05878437_0484, A0A1M7EW05)
  AMP + diphosphate = 5-phospho-alpha-D-ribose 1-diphosphate + adenine [RHEA:16609]

Pathway: AMP biosynthesis via salvage pathway (purine metabolism) in Vreelandella subglaciescola.
